Chromatin organisation > post-translational histone modification > histone lysine methylation > class-I histone methyltransferase activities > PRC2 histone methylation complex > associated protein factors > histone H3 methylation reader (PWO)
Brassica oleracea, MapMan bin assignment (PLAZA 5.0)

Identifier: 12.3.3.2.1.2.6
Parent bin: Chromatin organisation > post-translational histone modification > histone lysine methylation > class-I histone methyltransferase activities > PRC2 histone methylation complex > associated protein factors

Genes assigned to this bin (5):
BolC1t05843H, BolC6t35797H, BolC5t35036H, BolC5t32951H, BolC6t36490H
